# Carbon fixation in photosynthetic organisms - Actibacterium sp. EMB200-NS6
KEGG pathway con00710
Organism: Actibacterium sp. EMB200-NS6 (Prokaryotes > Bacteria > Alphaproteobacteria > Actibacterium)
Projected from a reference pathway through KEGG orthologs, so not all of it need apply to this organism.
Only part of this genome's gene assignments is listed here.
Class: Metabolism > Energy metabolism

Reductive pentose phosphate cycle (Calvin cycle) (module M00165, complete in this genome)
1. CO2 + D-Ribulose 1,5-bisphosphate => 3-Phospho-D-glycerate. D-Ribulose 1,5-bisphosphate + CO2 + H2O <=> 2 3-Phospho-D-glycerate (R00024, EC 4.1.1.39). Catalysed by ribulose-bisphosphate carboxylase large chain: rbcL (TQ29_11275); ribulose-bisphosphate carboxylase small chain: TQ29_11280.
2. 3-Phospho-D-glycerate => 3-Phospho-D-glyceroyl phosphate. ATP + 3-Phospho-D-glycerate <=> ADP + 3-Phospho-D-glyceroyl phosphate (R01512, EC 2.7.2.3). Catalysed by phosphoglycerate kinase: pgk (TQ29_08230), pgk (TQ29_11265).
3. 3-Phospho-D-glyceroyl phosphate => D-Glyceraldehyde 3-phosphate. D-Glyceraldehyde 3-phosphate + Orthophosphate + NAD+ <=> 3-Phospho-D-glyceroyl phosphate + NADH + H+ (R01061, EC 1.2.1.12). Catalysed by glyceraldehyde 3-phosphate dehydrogenase (phosphorylating): gapA (TQ29_10765), gapA (TQ29_10775), gapA (TQ29_11260).
4. D-Glyceraldehyde 3-phosphate <=> Glycerone phosphate (R01015, EC 5.3.1.1). Catalysed by triosephosphate isomerase (TIM): TQ29_11050.
5. D-Glyceraldehyde 3-phosphate + Glycerone phosphate => D-Fructose 1,6-bisphosphate. D-Fructose 1,6-bisphosphate <=> Glycerone phosphate + D-Glyceraldehyde 3-phosphate (R01068, EC 4.1.2.13). Catalysed by fructose-bisphosphate aldolase, class II: TQ29_11270; fructose-bisphosphate aldolase, class I: TQ29_08225.
6. D-Fructose 1,6-bisphosphate => D-Fructose 6-phosphate. D-Fructose 1,6-bisphosphate + H2O <=> D-Fructose 6-phosphate + Orthophosphate (R00762, EC 3.1.3.11). Catalysed by fructose-1,6-bisphosphatase I: TQ29_11245; fructose-1,6-bisphosphatase II / sedoheptulose-1,7-bisphosphatase: glpX (TQ29_13510).
7. D-Fructose 6-phosphate + D-Glyceraldehyde 3-phosphate <=> D-Erythrose 4-phosphate + D-Xylulose 5-phosphate (R01067, EC 2.2.1.1). Catalysed by transketolase: TQ29_10750, TQ29_11255.
8. D-Erythrose 4-phosphate + Glycerone phosphate => Sedoheptulose 1,7-bisphosphate. Sedoheptulose 1,7-bisphosphate <=> Glycerone phosphate + D-Erythrose 4-phosphate (R01829, EC 4.1.2.13). Catalysed by fructose-bisphosphate aldolase, class II: TQ29_11270; fructose-bisphosphate aldolase, class I: TQ29_08225.
9. From the product of step 7: D-Erythrose 4-phosphate + D-Fructose 6-phosphate => Sedoheptulose 7-phosphate + D-Glyceraldehyde 3-phosphate. Sedoheptulose 7-phosphate + D-Glyceraldehyde 3-phosphate <=> D-Erythrose 4-phosphate + D-Fructose 6-phosphate (R08575, EC 2.2.1.2). Catalysed by transaldolase: TQ29_05190.
10. From the product of step 8: Sedoheptulose 1,7-bisphosphate => Sedoheptulose 7-phosphate. Sedoheptulose 1,7-bisphosphate + H2O <=> Sedoheptulose 7-phosphate + Orthophosphate (R01845, EC 3.1.3.11, 3.1.3.37). Catalysed by fructose-1,6-bisphosphatase II / sedoheptulose-1,7-bisphosphatase: glpX.
11. Sedoheptulose 7-phosphate + D-Glyceraldehyde 3-phosphate <=> D-Ribose 5-phosphate + D-Xylulose 5-phosphate (R01641, EC 2.2.1.1). Catalysed by transketolase: TQ29_10750, TQ29_11255.
12. D-Ribose 5-phosphate <=> D-Ribulose 5-phosphate (R01056, EC 5.3.1.6). Catalysed by ribose 5-phosphate isomerase A: TQ29_12015.
13. From the product of step 11: D-Xylulose 5-phosphate => D-Ribulose 5-phosphate. D-Ribulose 5-phosphate <=> D-Xylulose 5-phosphate (R01529, EC 5.1.3.1). Catalysed by ribulose-phosphate 3-epimerase: TQ29_11290.
14. D-Ribulose 5-phosphate => D-Ribulose 1,5-bisphosphate. ATP + D-Ribulose 5-phosphate <=> ADP + D-Ribulose 1,5-bisphosphate (R01523, EC 2.7.1.19). Catalysed by phosphoribulokinase: TQ29_11250.

CAM (Crassulacean acid metabolism), light (module M00169, complete in this genome)
1. (S)-Malate <=> Pyruvate + CO2. (S)-Malate + NADP+ <=> Pyruvate + CO2 + NADPH + H+ (R00216, EC 1.1.1.40). Catalysed by malate dehydrogenase (oxaloacetate-decarboxylating)(NADP+): TQ29_00250, TQ29_04315.
2. Pyruvate => Phosphoenolpyruvate. ATP + Pyruvate + Orthophosphate <=> AMP + Phosphoenolpyruvate + Diphosphate (R00206, EC 2.7.9.1). Catalysed by pyruvate, orthophosphate dikinase: TQ29_11835.

Further reactions
* Oxaloacetate => (S)-Malate. (S)-Malate + NAD+ <=> Oxaloacetate + NADH + H+ (R00342, EC 1.1.1.37). Catalysed by malate dehydrogenase: TQ29_02430.
* Oxaloacetate => Phosphoenolpyruvate. ATP + Oxaloacetate <=> ADP + Phosphoenolpyruvate + CO2 (R00341, EC 4.1.1.49). Catalysed by phosphoenolpyruvate carboxykinase (ATP): TQ29_01755.

Modules complete in this genome
* Reductive pentose phosphate cycle (Calvin cycle) (M00165)
* CAM (Crassulacean acid metabolism), light (M00169)
